EMBL GEMs Thermovenabulum gondwanense R270: Cofactor and Prosthetic Group Biosynthesis
Organism: Thermovenabulum gondwanense R270
81 reactions and 57 genes.
The model file names no subsystems; reactions are grouped by the subsystem or pathway that their identifiers have in BiGG, VMH, KEGG or MetaCyc, so a group may be only a fragment of its pathway.

- 4-amino-4-deoxychorismate => 4-Aminobenzoate + H+ + Pyruvate in the cytosol. 4-aminobenzoate synthase (EC 4.1.3.38), encoded by WP_068748615.1.
- Glyceraldehyde 3-phosphate + H+ + Pyruvate => CO2 + 1-deoxy-D-xylulose 5-phosphate in the cytosol. 1-deoxy-D-xylulose 5-phosphate synthase (EC 2.2.1.7), no gene assigned.
- 1-deoxy-D-xylulose 5-phosphate + H+ + NADPH => 2-C-methyl-D-erythritol 4-phosphate + NADP+ in the cytosol. 1-deoxy-D-xylulose reductoisomerase (EC 1.1.1.267), no gene assigned.
- 2-C-methyl-D-erythritol 4-phosphate + CTP + H+ => 4-(cytidine 5'-diphospho)-2-C-methyl-D-erythritol + Diphosphate in the cytosol. 2-C-methyl-D-erythritol 4-phosphate cytidylyltransferase (EC 2.7.7.60), encoded by WP_068747828.1.
- 4-(cytidine 5'-diphospho)-2-C-methyl-D-erythritol + ATP => 2-phospho-4-(cytidine 5'-diphospho)-2-C-methyl-D-erythritol + ADP + H+ in the cytosol. 4-(cytidine 5'-diphospho)-2-C-methyl-D-erythritol kinase (EC 2.7.1.148), encoded by WP_083947309.1.
- 2-phospho-4-(cytidine 5'-diphospho)-2-C-methyl-D-erythritol => 2-C-methyl-D-erythritol 2,4-cyclodiphosphate + CMP in the cytosol. 2-C-methyl-D-erythritol 2,4-cyclodiphosphate synthase (EC 4.6.1.12), encoded by WP_068747829.1.
- 2-C-methyl-D-erythritol 2,4-cyclodiphosphate + NADH => 1-hydroxy-2-methyl-2-(E)-butenyl 4-diphosphate + H2O + NAD+ in the cytosol. 2C-methyl-D-erythritol 2,4 cyclodiphosphate dehydratase, encoded by WP_068748534.1 or WP_068749277.1.
- H+ + 1-hydroxy-2-methyl-2-(E)-butenyl 4-diphosphate + NADH => Dimethylallyl diphosphate + H2O + NAD+ in the cytosol. 1-hydroxy-2-methyl-2-(E)-butenyl 4-diphosphate reductase (dmpp) (EC 1.17.1.2), encoded by WP_068749062.1.
- Dimethylallyl diphosphate + Isopentenyl diphosphate => Geranyl diphosphate + Diphosphate in the cytosol. Dimethylallyltranstransferase (EC 2.5.1.1), encoded by WP_068748627.1.
- Geranyl diphosphate + Isopentenyl diphosphate => Farnesyl diphosphate + Diphosphate in the cytosol. Geranyltranstransferase (EC 2.5.1.10), encoded by WP_068748627.1.
- Farnesyl diphosphate + 5 Isopentenyl diphosphate => All-trans-Octaprenyl diphosphate + 5 Diphosphate in the cytosol. Octaprenyl pyrophosphate synthase (EC 2.5.1.90), no gene assigned.
- 1,4-Dihydroxy-2-naphthoate + H+ + All-trans-Octaprenyl diphosphate => 2-Demethylmenaquinol 8 + CO2 + Diphosphate in the cytosol. 1,4-dihydroxy-2-naphthoate octaprenyltransferase (EC 2.5.1.74), encoded by WP_083947379.1.
- 2-Demethylmenaquinol 8 + S-Adenosyl-L-methionine => S-Adenosyl-L-homocysteine + H+ + Menaquinol 8 in the cytosol. S-adenosylmethione:2-demthylmenaquinole methyltransferase (menaquinone 8) (EC 2.1.1.163), encoded by WP_068748683.1.
- Farnesyl diphosphate + 8 Isopentenyl diphosphate => 8 Diphosphate + Undecaprenyl diphosphate in the cytosol. Undecaprenyl diphosphate synthase (EC 2.5.1, 2.5.1.31, 2.5.1.), encoded by WP_068748538.1.
- Isopentenyl diphosphate <=> Dimethylallyl diphosphate in the cytosol. Isopentenyl-diphosphate D-isomerase (EC 5.3.3.2), encoded by WP_068749061.1.
- H+ + 1-hydroxy-2-methyl-2-(E)-butenyl 4-diphosphate + NADH => H2O + Isopentenyl diphosphate + NAD+ in the cytosol. 1-hydroxy-2-methyl-2-(E)-butenyl 4-diphosphate reductase (ipdp) (EC 1.17.1.2), encoded by WP_068749062.1.
- 1-deoxy-D-xylulose 5-phosphate + NAD+ + O-Phospho-4-hydroxy-L-threonine => CO2 + H+ + 2 H2O + NADH + Pyridoxine 5'-phosphate + Phosphate in the cytosol. Pyridoxine 5'-phosphate synthase, encoded by WP_068749233.1.
- H2O + Pyridoxine 5'-phosphate => Phosphate + Pyridoxine in the cytosol. Pyridoxine 5-phosphate phosphatase (EC 3.1.3.74), encoded by WP_068748276.1.
- ATP + L-Cysteine + 1-deoxy-D-xylulose 5-phosphate + L-Tyrosine => 4-Methyl-5-(2-phosphoethyl)-thiazole + L-Alanine + AMP + CO2 + H+ + H2O + Diphosphate + 4-Hydroxy-benzyl alcohol in the cytosol. Thiazole phosphate synthesis, encoded by WP_068747697.1.
- 2-Methyl-4-amino-5-hydroxymethylpyrimidine diphosphate + 4-Methyl-5-(2-phosphoethyl)-thiazole + H+ => Diphosphate + Thiamin monophosphate in the cytosol. Thiamine-phosphate diphosphorylase (EC 2.5.1.3), encoded by WP_068747583.1.
- ATP + Thiamin monophosphate => ADP + Thiamine diphosphate in the cytosol. Thiamine-phosphate kinase (EC 2.7.4.16), encoded by WP_068747587.1.
- L-Alanine + Pyridoxal 5'-phosphate => Pyridoxamine 5'-phosphate + Pyruvate in the cytosol. Alanine transaminase, no gene assigned.
- H2O + O2 + Pyridoxamine 5'-phosphate => Hydrogen peroxide + Ammonium + Pyridoxal 5'-phosphate in the cytosol. Pyridoxamine 5'-phosphate oxidase (EC 1.4.3.5), encoded by WP_068748039.1.
- 5-amino-1-(5-phospho-D-ribosyl)imidazole + H2O + NAD+ => 4-Amino-2-methyl-5-phosphomethylpyrimidine + 2 Formate + 3 H+ + NADH in the cytosol. 4-amino-2-methyl-5-phosphomethylpyrimidine synthetase, encoded by WP_068747543.1.
- 4-Amino-2-methyl-5-phosphomethylpyrimidine + ATP => 2-Methyl-4-amino-5-hydroxymethylpyrimidine diphosphate + ADP in the cytosol. Phosphomethylpyrimidine kinase (EC 2.7.4.7), encoded by WP_068747544.1.
- L-Aspartate + H+ => Beta-Alanine + CO2 in the cytosol. Aspartate 1-decarboxylase (EC 4.1.1.15), no gene assigned.
- Beta-Alanine + ATP + (R)-Pantoate => AMP + H+ + (R)-Pantothenate + Diphosphate in the cytosol. Pantothenate synthase (EC 6.3.2.1), no gene assigned.
- ATP + (R)-Pantothenate => D-4'-Phosphopantothenate + ADP + H+ in the cytosol. Pantothenate kinase (EC 2.7.1.33), encoded by WP_068748771.1.
- D-4'-Phosphopantothenate + CTP + L-Cysteine => N-((R)-4-Phosphopantothenoyl)-L-cysteine + CMP + H+ + Diphosphate in the cytosol. Phosphopantothenate-cysteine ligase (EC 6.3.2.5), encoded by WP_068748129.1.
- N-((R)-4-Phosphopantothenoyl)-L-cysteine + H+ => CO2 + Pantetheine 4'-phosphate in the cytosol. Phosphopantothenoylcysteine decarboxylase (EC 4.1.1.36), encoded by WP_068748129.1.
- ATP + H+ + Pantetheine 4'-phosphate => Dephospho-CoA + Diphosphate in the cytosol. Pantetheine-phosphate adenylyltransferase (EC 2.7.7.3), encoded by WP_068748142.1.
- ATP + Dephospho-CoA => ADP + CoA + H+ in the cytosol. Dephospho-CoA kinase (EC 2.7.1.24), encoded by WP_068749151.1.
- Dethiobiotin + 2 Sulfur <=> Biotin + Hydrogen sulfide in the cytosol. Biotin synthase (EC 2.8.1.6), encoded by WP_068749132.1.
- GTP + H2O => Cyclic pyranopterin monophosphate + Diphosphate in the cytosol. Cyclic pyranopterin monophosphate synthase (EC 4.1.99.18), encoded by WP_068747490.1 and WP_068747491.1.
- Cyclic pyranopterin monophosphate + Cu2+ + 2 MoaD Protein with thiocarboxylate => 5 H+ + 2 MoaD Protein with carboxylate + Molybdopterin in the cytosol. Molybdopterin synthase, encoded by WP_068747424.1 and WP_068747489.1.
- ATP + H+ + MoaD Protein with carboxylate => MoaD Protein with bound AMP + Diphosphate in the cytosol. Molybdopterin synthase sulfurylase, no gene assigned.
- IscS with bound sulfur + MoaD Protein with bound AMP + NADH => AMP + IscS sulfur acceptor protein + MoaD Protein with thiocarboxylate + NAD+ in the cytosol. MoaD sulfuration (nadh, assumed), encoded by WP_068747424.1 and WP_068749087.1.
- L-Cysteine + IscS sulfur acceptor protein => L-Alanine + IscS with bound sulfur in the cytosol. ISC Cysteine desulfuration, encoded by WP_068749087.1.
- [2Fe-1S] desulfurated iron-sulfur cluster + IscS with bound sulfur + IscU scaffold protein => 4 H+ + IscS sulfur acceptor protein + IscU with bound [2Fe-2S] cluster in the cytosol. ISC [2Fe-2S] regeneration, encoded by WP_068748803.1 and WP_068749087.1.
- 4 H+ + IscU with bound [2Fe-2S] cluster => [2Fe-2S] iron-sulfur cluster + IscU scaffold protein in the cytosol. ISC [2Fe-2S] Transfer, encoded by WP_068748803.1 and WP_068749087.1.
- [2Fe-2S] iron-sulfur cluster + S-Adenosyl-L-methionine + Dethiobiotin => [2Fe-1S] desulfurated iron-sulfur cluster + Biotin + 5'-Deoxyadenosine + H+ + L-Methionine in the cytosol. Biotin synthase, no gene assigned.
- 5'-Deoxyadenosine + H2O => 5'-deoxyribose + Adenine in the cytosol. 5'-deoxyadenosine nuclosidase, no gene assigned.
- ATP + H+ + Molybdopterin => Adenylated molybdopterin + Diphosphate in the cytosol. Molybdopterin adenylyltransferase (EC 2.7.7.75), encoded by WP_068747488.1.
- Molybdenum cofactor + Adenylated molybdopterin => AMP + Bis-molybdenum cofactor + Cu2+ in the cytosol. Bis-molybdenum cofactor synthase, encoded by WP_068747493.1.
- Bis-molybdenum cofactor + GTP + H+ => Bis-molybdopterin mono-guanine dinucleotide + Diphosphate in the cytosol. Bis-molybdopterin guanine dinucleotide synthase (single GDP), encoded by WP_068748717.1.
- Bis-molybdopterin mono-guanine dinucleotide + GTP + H+ => Bis-molybdopterin guanine dinucleotide + Diphosphate in the cytosol. Bis-molybdopterin guanine dinucleotide synthase, encoded by WP_068748717.1.
- 2 H+ + Molybdate + Adenylated molybdopterin => AMP + Cu2+ + H2O + Molybdenum cofactor in the cytosol. Molybdenum cofactor synthase, encoded by WP_068747493.1.
- ATP + Dihydropteroate + L-Glutamate => ADP + 7,8-Dihydrofolate + H+ + Phosphate in the cytosol. Dihydrofolate synthase (EC 6.3.2.17), encoded by WP_068748909.1 or WP_068748970.1.
- 7,8-Dihydrofolate + H+ + NADPH <=> NADP+ + 5,6,7,8-Tetrahydrofolate in the cytosol. Dihydrofolate reductase (EC 1.5.1.3), no gene assigned.
- D-Erythrose 4-phosphate + H2O + NAD+ <=> 4-Phospho-D-erythronate + 2 H+ + NADH in the cytosol. Erythrose 4-phosphate dehydrogenase (EC 1.2.1.72), encoded by WP_068747357.1.
- 4-Phospho-D-erythronate + NAD+ <=> H+ + NADH + 2-Oxo-3-hydroxy-4-phosphobutanoate in the cytosol. Erythronate 4-phosphate (4per) dehydrogenase (EC 1.1.1.290), no gene assigned.
- L-Glutamate + 2-Oxo-3-hydroxy-4-phosphobutanoate <=> 2-Oxoglutarate + O-Phospho-4-hydroxy-L-threonine in the cytosol. O-Phospho-4-hydroxy-L-threonine:2-oxoglutarate aminotransferase (EC 2.6.1.52), no gene assigned.
- H2O + O-Phospho-4-hydroxy-L-threonine => 4-Hydroxy-L-threonine + Phosphate in the cytosol. 4-Hydroxy-L-threonine synthase (EC 4.2.3.1), encoded by WP_068748110.1.
- 4-Hydroxy-L-threonine + ATP => ADP + H+ + O-Phospho-4-hydroxy-L-threonine in the cytosol. 4-Hydroxy-L-threonine kinase (EC 2.7.1), no gene assigned.
- GTP + H2O => 2-Amino-4-hydroxy-6-(erythro-1,2,3-trihydroxypropyl)dihydropteridine triphosphate + Formate + H+ in the cytosol. GTP cyclohydrolase I (EC 3.5.4.16), encoded by WP_068748335.1.
- 2-Amino-4-hydroxy-6-(erythro-1,2,3-trihydroxypropyl)dihydropteridine triphosphate + H2O => Dihydroneopterin monophosphate + H+ + Diphosphate in the cytosol. Dihydroneopterin triphosphate pyrophosphatase (EC 3.6.1.67), encoded by WP_068747336.1 or WP_068748665.1.
- Dihydroneopterin monophosphate + H2O => Dihydroneopterin + Phosphate in the cytosol. Dihydroneopterin monophosphate dephosphorylase (EC 3.6.1.-), encoded by WP_068747336.1.
- ATP + GTP => AMP + Guanosine 3'-diphosphate 5'-triphosphate + H+ in the cytosol. GTP diphosphokinase (EC 2.7.6.5), encoded by WP_068749300.1.
- Guanosine 3'-diphosphate 5'-triphosphate + H2O => GTP + Diphosphate in the cytosol. Guanosine 3'-diphosphate 5'-triphosphate 3'-diphosphatase (EC 3.1.7.2), no gene assigned.
- 4-Amino-5-hydroxymethyl-2-methylpyrimidine + ATP => 4-Amino-2-methyl-5-phosphomethylpyrimidine + ADP + H+ in the cytosol. Hydroxymethylpyrimidine kinase (ATP) (EC 2.7.1.49), encoded by WP_068747544.1.
- Chorismate <=> Isochorismate in the cytosol. Isochorismate synthase (EC 5.4.4.2), no gene assigned.
- 3-Methyl-2-oxobutanoate + H2O + 5,10-Methylenetetrahydrofolate => 2-Dehydropantoate + 5,6,7,8-Tetrahydrofolate in the cytosol. 3-methyl-2-oxobutanoate hydroxymethyltransferase (EC 2.1.2.11), encoded by WP_068749366.1.
- 2-Dehydropantoate + H+ + NADPH => NADP+ + (R)-Pantoate in the cytosol. 2-dehydropantoate 2-reductase (EC 1.1.1.169), encoded by WP_068747645.1.
- H2O + NAD+ => AMP + 2 H+ + NMN in the cytosol. NAD diphosphatase (EC 3.6.1.9), encoded by WP_068747435.1.
- ATP + NAD+ => ADP + H+ + NADP+ in the cytosol. NAD kinase (EC 2.7.1.23), encoded by WP_068748568.1.
- ATP + Deamino-NAD+ + Ammonium => AMP + H+ + NAD+ + Diphosphate in the cytosol. NAD synthase (nh3) (EC 6.3.1.5), encoded by WP_068749319.1.
- H2O + Nicotinamide => Nicotinate + Ammonium in the cytosol. Nicotinamidase (EC 3.5.1.19), encoded by WP_068747346.1.
- ATP + Riboflavin => ADP + FMN + H+ in the cytosol. Riboflavin kinase (EC 2.7.1.26), encoded by WP_068748523.1.
- ATP + FMN + H+ => FAD + Diphosphate in the cytosol. FMN adenylyltransferase (EC 2.7.7.2), encoded by WP_068748523.1.
- 2-Succinyl-6-hydroxy-2,4-cyclohexadiene-1-carboxylate => H2O + O-Succinylbenzoate in the cytosol. O-succinylbenzoate-CoA synthase (EC 4.2.1.113), encoded by WP_068747895.1.
- ATP + CoA + O-Succinylbenzoate => AMP + Diphosphate + O-Succinylbenzoyl-CoA in the cytosol. O-succinylbenzoate-CoA ligase (EC 6.2.1.26), no gene assigned.
- O-Succinylbenzoyl-CoA => CoA + 1,4-Dihydroxy-2-naphthoate in the cytosol. Naphthoate synthase (EC 4.1.3.36), no gene assigned.
- L-Glutamate 1-semialdehyde <=> 5-Amino-4-oxopentanoate in the cytosol. Glutamate-1-semialdehyde aminotransferase (EC 5.4.3.8), encoded by WP_068747982.1.
- 2 5-Amino-4-oxopentanoate => H+ + 2 H2O + Porphobilinogen in the cytosol. Porphobilinogen synthase (EC 4.2.1.24), encoded by WP_068747986.1.
- H2O + 4 Porphobilinogen => Hydroxymethylbilane + 4 Ammonium in the cytosol. Hydroxymethylbilane synthase (EC 4.3.1.8), encoded by WP_068747988.1.
- Hydroxymethylbilane => H2O + Uroporphyrinogen III in the cytosol. Uroporphyrinogen-III synthase (EC 4.2.1.75), encoded by WP_068747987.1.
- 2 S-Adenosyl-L-methionine + Uroporphyrinogen III => 2 S-Adenosyl-L-homocysteine + Dihydrosirohydrochlorin + H+ in the cytosol. Uroporphyrinogen methyltransferase (EC 2.1.1.107), encoded by WP_068747987.1.
- Dihydrosirohydrochlorin + NAD+ => H+ + NADH + Sirohydrochlorin in the cytosol. Sirohydrochlorin dehydrogenase (NAD) (EC 1.3.1.76), encoded by WP_068747989.1.
- Fe2+ + Sirohydrochlorin => 3 H+ + Siroheme in the cytosol. Sirohydrochlorin ferrochelatase (EC 4.99.1.4), encoded by WP_068747989.1.
- L-Glutamyl-tRNA(Glu) + H+ + NADPH => L-Glutamate 1-semialdehyde + NADP+ + TRNA (Glu) in the cytosol. Glutamyl-tRNA reductase (EC 1.2.1.70), encoded by WP_068747990.1.
- ATP + L-Glutamate + TRNA (Glu) => AMP + L-Glutamyl-tRNA(Glu) + Diphosphate in the cytosol. Glutamyl-tRNA synthetase (EC 6.1.1.24), encoded by WP_068747464.1.

Genes: WP_068748110.1, WP_068748615.1, WP_068748683.1, WP_068747543.1, WP_068747493.1, WP_068748717.1, WP_068749132.1, WP_083947309.1, WP_068747490.1, WP_068747491.1, WP_068748909.1, WP_068748970.1, WP_083947379.1, WP_068748627.1, WP_068749062.1, WP_068747336.1, WP_068748665.1, WP_068749151.1, WP_068747645.1, WP_068747357.1, WP_068748523.1, WP_068747982.1, WP_068747990.1, WP_068747464.1, WP_068748335.1, WP_068749300.1, WP_068747988.1, WP_068747544.1, WP_068748803.1, WP_068749087.1, WP_068749061.1, WP_068748534.1, WP_068749277.1, WP_068747829.1, WP_068747828.1, WP_068747424.1, WP_068749366.1, WP_068747488.1, WP_068747489.1, WP_068747435.1, WP_068748568.1, WP_068749319.1, WP_068747346.1, WP_068749233.1, WP_068748276.1, WP_068748771.1, WP_068747986.1, WP_068748129.1, WP_068748142.1, WP_068748039.1, WP_068747989.1, WP_068747895.1, WP_068747697.1, WP_068747587.1, WP_068747583.1, WP_068748538.1, WP_068747987.1